One subsystem of Photobacterium_phosphoreum_S20_bc16__testmultiplegenomes.RAST.fbamodel (TheMEMOLab/SalmonMicrobialGenomeAtlas_SMGA), a genome-scale metabolic model of Photobacterium phosphoreum: 4 reactions and 3 genes.
The model file names no subsystems; reactions are grouped by the subsystem or pathway that their identifiers have in BiGG, VMH, KEGG or MetaCyc, so a group may be only a fragment of its pathway.

1. Butanoyl-CoA:(acceptor) 2,3-oxidoreductase, EC 1.3.1.44, 1.3.8.1
   NADH + H+ + Crotonyl-CoA → NAD + Butyryl-CoA  (cytosol_0)
   Genes: Photobacterium_phosphoreum_S20_bc16__testmultiplegenomes.RAST.CDS.711

2. L lysine carboxy lyase cadaverine forming, EC 4.1.1.18
   L-Lysine + H+ → CO2 + Cadaverine  (cytosol_0)
   Genes: Photobacterium_phosphoreum_S20_bc16__testmultiplegenomes.RAST.CDS.1396

3. 6-Amino-2-oxohexanoate cyclation
   2-Oxo-6-aminocaproate → H2O + H+ + delta1-Piperideine-2-carboxylate  (cytosol_0)
   Genes: unknown gene

4. L-Lysine 2,3-aminomutase, EC 5.4.3.2
   L-Lysine ⇌ L-beta-Lysine  (cytosol_0)
   Genes: Photobacterium_phosphoreum_S20_bc16__testmultiplegenomes.RAST.CDS.1570

Subsystem: Lysine degradation